Pathway: Styrene degradation - Gimesia algae
KEGG pathway gax00643
Organism: Gimesia algae (Prokaryotes > Bacteria > Planctomycetota > Gimesia)
Genes are placed on KEGG's reference pathway by orthology. The organism may not use every step.
Only part of this genome's gene assignments is listed here.
Class: Metabolism > Xenobiotics biodegradation and metabolism

## Reactions
  Phenylacetonitrile => Phenylacetic acid. Phenylacetonitrile + 2 H2O <=> Phenylacetic acid + Ammonia (R07855, EC 3.5.5.1). Catalysed by nitrilase: Pan161_49910.
